Pathway: Fatty acid degradation - Aquisphaera giovannonii
KEGG pathway agv00071
Organism: Aquisphaera giovannonii (Prokaryotes > Bacteria > Planctomycetota > Aquisphaera)
Genes are placed on KEGG's reference pathway by orthology. The organism may not use every step.
Class: Metabolism > Lipid metabolism

[Reactions]
  3-Oxohexanoyl-CoA <=> Butanoyl-CoA + Acetyl-CoA. Acetyl-CoA + Butanoyl-CoA <=> CoA + 3-Oxohexanoyl-CoA (R01177, EC 2.3.1.9). Catalysed by acetyl-CoA C-acetyltransferase: thlA (OJF2_37010).
  Acetoacetyl-CoA <=> Acetyl-CoA. 2 Acetyl-CoA <=> CoA + Acetoacetyl-CoA (R00238, EC 2.3.1.9). Catalysed by acetyl-CoA C-acetyltransferase: thlA.
  Acyl-carrier protein + Long-chain fatty acid <=> Long-chain acyl-[acyl-carrier protein]. ATP + Long-chain fatty acid + Acyl-carrier protein <=> AMP + Diphosphate + Long-chain acyl-[acyl-carrier protein] (R01406, EC 6.2.1.20). Catalysed by acyl-[acyl-carrier-protein]-phospholipid O-acyltransferase / long-chain-fatty-acid--[acyl-carrier-protein] ligase: aas_1 (OJF2_13390), aas_2 (OJF2_55950).
  Primary alcohol <=> Aldehyde. Primary alcohol + NAD+ <=> Aldehyde + NADH + H+ (R00623, EC 1.1.1.1). Catalysed by alcohol dehydrogenase, propanol-preferring: OJF2_07470.
  Aldehyde <=> Fatty acid. Aldehyde + NAD+ + H2O <=> Fatty acid + NADH + H+ (R00631, EC 1.2.1.3). Catalysed by aldehyde dehydrogenase (NAD+): betB (OJF2_56630).
